# Pentose phosphate pathway - Chryseobacterium glaciei
KEGG pathway chh00030
Organism: Chryseobacterium glaciei (Prokaryotes > Bacteria > Bacteroidota > Chryseobacterium)
Projected from a reference pathway through KEGG orthologs, so not all of it need apply to this organism.
Class: Metabolism > Carbohydrate metabolism

Pentose phosphate pathway (Pentose phosphate cycle) (module M00004, complete in this genome):
1. beta-D-Glucose 6-phosphate => D-Glucono-1,5-lactone 6-phosphate. beta-D-Glucose 6-phosphate + NADP+ <=> D-Glucono-1,5-lactone 6-phosphate + NADPH + H+ (R02736, EC 1.1.1.363, 1.1.1.49). Catalysed by glucose-6-phosphate 1-dehydrogenase: A0O34_17850. Alternatively: beta-D-Glucose 6-phosphate + NAD+ <=> D-Glucono-1,5-lactone 6-phosphate + NADH + H+ (R10907, EC 1.1.1.363). Catalysed by glucose-6-phosphate 1-dehydrogenase: A0O34_17850.
2. D-Glucono-1,5-lactone 6-phosphate => 6-Phospho-D-gluconate. D-Glucono-1,5-lactone 6-phosphate + H2O <=> 6-Phospho-D-gluconate (R02035, EC 3.1.1.31). Catalysed by 6-phosphogluconolactonase: A0O34_17855; 6-phosphogluconolactonase: A0O34_01810.
3. 6-Phospho-D-gluconate => D-Ribulose 5-phosphate. 6-Phospho-D-gluconate + NADP+ <=> D-Ribulose 5-phosphate + CO2 + NADPH + H+ (R01528, EC 1.1.1.44). Catalysed by 6-phosphogluconate dehydrogenase: A0O34_17845. Alternatively: 6-Phospho-D-gluconate + NAD+ <=> D-Ribulose 5-phosphate + CO2 + NADH + H+ (R10221, EC 1.1.1.343). Catalysed by 6-phosphogluconate dehydrogenase: A0O34_17845.
4. D-Ribulose 5-phosphate <=> D-Xylulose 5-phosphate (R01529, EC 5.1.3.1). Catalysed by ribulose-phosphate 3-epimerase: A0O34_20665.
5. From the product of step 3: D-Ribulose 5-phosphate <=> D-Ribose 5-phosphate. D-Ribose 5-phosphate <=> D-Ribulose 5-phosphate (R01056, EC 5.3.1.6). Catalysed by ribose 5-phosphate isomerase B: A0O34_09335.
6. D-Ribose 5-phosphate + D-Xylulose 5-phosphate <=> Sedoheptulose 7-phosphate + D-Glyceraldehyde 3-phosphate. Sedoheptulose 7-phosphate + D-Glyceraldehyde 3-phosphate <=> D-Ribose 5-phosphate + D-Xylulose 5-phosphate (R01641, EC 2.2.1.1). Catalysed by transketolase: A0O34_04080, A0O34_04085.
7. Sedoheptulose 7-phosphate + D-Glyceraldehyde 3-phosphate <=> D-Erythrose 4-phosphate + D-Fructose 6-phosphate (R08575, EC 2.2.1.2). Catalysed by transaldolase: A0O34_18125.
8. D-Erythrose 4-phosphate + D-Xylulose 5-phosphate <=> D-Fructose 6-phosphate + D-Glyceraldehyde 3-phosphate. D-Fructose 6-phosphate + D-Glyceraldehyde 3-phosphate <=> D-Erythrose 4-phosphate + D-Xylulose 5-phosphate (R01067, EC 2.2.1.1). Catalysed by transketolase: A0O34_04080, A0O34_04085.
9. D-Fructose 6-phosphate <=> alpha-D-Glucose 6-phosphate. alpha-D-Glucose 6-phosphate <=> D-Fructose 6-phosphate (R13199, EC 5.3.1.9). Catalysed by glucose-6-phosphate isomerase: pgi (A0O34_10385).
10. alpha-D-Glucose 6-phosphate <=> beta-D-Glucose 6-phosphate (R02739, EC 5.3.1.9). Catalysed by glucose-6-phosphate isomerase: pgi.

Formaldehyde assimilation, ribulose monophosphate pathway (module M00345, partly present):
1. D-Ribulose 5-phosphate + Formaldehyde <=> D-arabino-Hex-3-ulose 6-phosphate. Reaction R05338. No gene is listed for this step.
2. D-arabino-Hex-3-ulose 6-phosphate <=> D-Fructose 6-phosphate. Reaction R05339. No gene is listed for this step.
3. D-Fructose 6-phosphate => D-Fructose 1,6-bisphosphate. ATP + D-Fructose 6-phosphate <=> ADP + D-Fructose 1,6-bisphosphate (R00756, EC 2.7.1.11). Catalysed by 6-phosphofructokinase 1: A0O34_12660.
4. D-Fructose 1,6-bisphosphate <=> D-Glyceraldehyde 3-phosphate. D-Fructose 1,6-bisphosphate <=> Glycerone phosphate + D-Glyceraldehyde 3-phosphate (R01068, EC 4.1.2.13). Catalysed by fructose-bisphosphate aldolase, class II: A0O34_08975.

Further reactions:
* 2-Dehydro-3-deoxy-6-phospho-D-gluconate <=> D-Glyceraldehyde 3-phosphate + Pyruvate (R05605, EC 4.1.2.14). Catalysed by 2-dehydro-3-deoxyphosphogluconate aldolase / (4S)-4-hydroxy-2-oxoglutarate aldolase: A0O34_04990.
* D-Ribose 5-phosphate <=> 5-Phospho-alpha-D-ribose 1-diphosphate. ATP + D-Ribose 5-phosphate <=> AMP + 5-Phospho-alpha-D-ribose 1-diphosphate (R01049, EC 2.7.6.1). Catalysed by ribose-phosphate pyrophosphokinase: A0O34_08485.
* 2-Dehydro-3-deoxy-D-gluconate => 2-Dehydro-3-deoxy-6-phospho-D-gluconate. ATP + 2-Dehydro-3-deoxy-D-gluconate <=> ADP + 2-Dehydro-3-deoxy-6-phospho-D-gluconate (R01541, EC 2.7.1.45). Catalysed by 2-dehydro-3-deoxygluconokinase: A0O34_04995.
* D-Glyceraldehyde 3-phosphate => 3-Phospho-D-glycerate. D-Glyceraldehyde 3-phosphate + NADP+ + H2O <=> 3-Phospho-D-glycerate + NADPH + H+ (R01058, EC 1.2.1.9). Catalysed by glyceraldehyde-3-phosphate dehydrogenase (NADP+): A0O34_17185.
* D-Fructose 1,6-bisphosphate => D-Fructose 6-phosphate. D-Fructose 1,6-bisphosphate + H2O <=> D-Fructose 6-phosphate + Orthophosphate (R00762, EC 3.1.3.11). Catalysed by fructose-1,6-bisphosphatase I: A0O34_15235.
* alpha-D-Glucose 6-phosphate <=> beta-D-Fructose 6-phosphate (R02740, EC 5.3.1.9). Catalysed by glucose-6-phosphate isomerase: pgi.
* D-Glucono-1,5-lactone => D-Gluconic acid. D-Glucono-1,5-lactone + H2O <=> D-Gluconic acid (R01519, EC 3.1.1.17). Catalysed by gluconolactonase: A0O34_02110.
* D-Ribose <=> D-Ribose 5-phosphate. ATP + D-Ribose <=> ADP + D-Ribose 5-phosphate (R01051, EC 2.7.1.15). Catalysed by ribokinase: A0O34_13770.
* alpha-D-Ribose 1-phosphate <=> D-Ribose 5-phosphate (R01057, EC 5.4.2.2). Catalysed by phosphoglucomutase: A0O34_18885.
* beta-D-Glucose <=> D-Glucono-1,5-lactone. beta-D-Glucose + NAD+ <=> D-Glucono-1,5-lactone + NADH + H+ (R01520, EC 1.1.1.47). Catalysed by glucose 1-dehydrogenase: A0O34_04480.
* beta-D-Glucose <=> D-Glucono-1,5-lactone. beta-D-Glucose + NADP+ <=> D-Glucono-1,5-lactone + NADPH + H+ (R01521, EC 1.1.1.47). Catalysed by glucose 1-dehydrogenase: A0O34_04480.
* 2-Deoxy-D-ribose 5-phosphate <=> D-Glyceraldehyde 3-phosphate. 2-Deoxy-D-ribose 5-phosphate <=> D-Glyceraldehyde 3-phosphate + Acetaldehyde (R01066, EC 4.1.2.4). Catalysed by deoxyribose-phosphate aldolase: A0O34_12785.
* Deoxyribose <=> 2-Deoxy-D-ribose 5-phosphate. 2-Deoxy-D-ribose 5-phosphate + ADP <=> Deoxyribose + ATP (R02750, EC 2.7.1.15). Catalysed by ribokinase: A0O34_13770.

Modules complete in this genome:
* Pentose phosphate pathway (Pentose phosphate cycle) (M00004)
* PRPP biosynthesis, ribose-5P => PRPP (M00005)
* Pentose phosphate pathway, oxidative phase, glucose-6P => ribulose-5P (M00006)
* Pentose phosphate pathway, non-oxidative phase, fructose-6P => ribose-5P (M00007)
* Galacturonate degradation, bacteria, galacturonate => pyruvate + glyceraldehyde-3P (M00631)
